A KEGG organism pathway
Organism: Pseudomonas soli (Prokaryotes > Bacteria > other Gammaproteobacteria > Pseudomonas)
Projected from a reference pathway through KEGG orthologs, so not all of it need apply to this organism.
Only part of this genome's gene assignments is listed here.

## Reactions
* L-4-Hydroxyphenylglycine + L-Arginine + L-Serine => Nocardicin G. 5 ATP + 3 L-4-Hydroxyphenylglycine + L-Arginine + L-Serine + H2O <=> 5 AMP + 5 Diphosphate + Nocardicin G + L-4-Hydroxyphenylglycyl-L-arginine (R10880). Catalysed by MbtH protein: O165_012410.
* L-Aspartate => 4-Phospho-L-aspartate. ATP + L-Aspartate <=> ADP + 4-Phospho-L-aspartate (R00480, EC 2.7.2.4). Catalysed by aspartate kinase: O165_015705, O165_024170.
* Sulfate => Adenylyl sulfate. ATP + Sulfate <=> Diphosphate + Adenylyl sulfate (R00529, EC 2.7.7.4). Catalysed by bifunctional enzyme CysN/CysC: O165_028445.

## Other genes on the map
* O165_015125: aspartate-semialdehyde dehydrogenase [K00133; EC 1.2.1.11]

Name of this pathway: Monobactam biosynthesis - Pseudomonas soli
KEGG pathway pmos00261
Class: Metabolism > Biosynthesis of other secondary metabolites

Monobactams are beta-lactam antibiotics containing a monocyclic beta-lactam nucleus, which is structurally different from penicillin and cephalosporin core structures with another fused ring. This diagram shows biosynthesis of nocardicin A, a naturally occurring monobactam, via the pentapeptide formed by condensation of L-4-hydroxyphenylglycine (L-pHPG), L-arginine and L-serine. Other naturally occurring monobactams are also shown but the biosynthetic pathway is not yet fully characterized. Sulfazecin and other 3-aminomonobactamic acid derivatives are derived from serine or threonine, and tabtoxinine-beta-lactam is a phytotoxin. Aztreonam, a synthetic monobactam originally isolated as SQ 26,180 from Chromobacterium violaceum, is the first clinically used monobactam.
